EMBL GEMs Fibrisoma limi BUZ 3: Alternate Carbon Metabolism
Organism: Fibrisoma limi BUZ 3
97 reactions and 97 genes.
The model file names no subsystems; reactions are grouped by the subsystem or pathway that their identifiers have in BiGG, VMH, KEGG or MetaCyc, so a group may be only a fragment of its pathway.

- 5-Dehydro-D-gluconate + H+ + NADPH <=> D-Gluconate + NADP+ in the cytosol. 5-dehydro-D-gluconate reductase (EC 1.1.1.69), encoded by WP_009283347.1.
- ATP + D-Gluconate => 6-Phospho-D-gluconate + ADP + H+ in the cytosol. Gluconokinase (EC 2.7.1.12), encoded by WP_009279897.1.
- D-Ribulose 5-phosphate <=> D-Arabinose 5-phosphate in the cytosol. Arabinose-5-phosphate isomerase (EC 5.3.1.13), encoded by WP_040007097.1.
- N-acetylmuramate 6-phosphate + H2O => N-Acetyl-D-glucosamine 6-phosphate + D-Lactate in the cytosol. N-acetylmuramate 6-phosphate hydrolase (EC 4.2.1.126), encoded by WP_009285312.1.
- N-Acetyl-D-glucosamine 6-phosphate + H2O => Acetate + D-Glucosamine 6-phosphate in the cytosol. N-acetylglucosamine-6-phosphate deacetylase (EC 3.5.1.25), encoded by WP_009280151.1 or WP_009283284.1.
- D-Glucosamine 6-phosphate + H2O => D-Fructose 6-phosphate + Ammonium in the cytosol. Glucosamine-6-phosphate deaminase (EC 3.5.99.6), encoded by WP_009285026.1.
- D-Mannose 6-phosphate <=> D-Fructose 6-phosphate in the cytosol. Mannose-6-phosphate isomerase (EC 5.3.1.8), encoded by WP_009279892.1.
- D-Glyceraldehyde + H+ + NADH <=> Glycerol + NAD+ in the cytosol. Alcohol dehydrogenase (glycerol) (EC 1.1.1.72), encoded by WP_009280747.1.
- ATP + Glycerol => ADP + Glycerol 3-phosphate + H+ in the cytosol. Glycerol kinase (EC 2.7.1.30), encoded by WP_009285336.1.
- Glycerol 3-phosphate + NADP+ <=> Dihydroxyacetone phosphate + H+ + NADPH in the cytosol. Glycerol-3-phosphate dehydrogenase (NADP) (EC 1.1.1.94), encoded by WP_040006318.1.
- Dihydroxyacetone phosphate + H2O => Dihydroxyacetone + Phosphate in the cytosol. Alkaline phosphatase (EC 3.1.3.2), encoded by WP_009283178.1.
- L-Rhamnulose 1-phosphate <=> Dihydroxyacetone phosphate + L-Lactaldehyde in the cytosol. Rhamnulose-1-phosphate aldolase (EC 4.1.2.19), no gene assigned.
- D-Tagatose 1,6-biphosphate <=> Dihydroxyacetone phosphate + Glyceraldehyde 3-phosphate in the cytosol. Tagatose-bisphosphate aldolase (EC 4.1.2.40), no gene assigned.
- 2-Dehydro-3-deoxy-D-galactonate 6-phosphate <=> Glyceraldehyde 3-phosphate + Pyruvate in the cytosol. 2-dehydro-3-deoxy-6-phosphogalactonate aldolase (EC 4.1.2.55), no gene assigned.
- H2O + L-Lactaldehyde + NAD+ => 2 H+ + L-Lactate + NADH in the cytosol. Lactaldehyde dehydrogenase (EC 1.2.1.22), encoded by WP_009280747.1 or WP_009281628.1 or WP_009282562.1.
- H+ + L-Lactaldehyde + NADH <=> (S)-Propane-1,2-diol + NAD+ in the cytosol. Lacaldehyde reductase (S-propane-1,2-diol forming) (EC 1.1.1.77), encoded by WP_009282562.1.
- H2O + NADP+ + Propanal => 2 H+ + NADPH + Propionate (n-C3:0) in the cytosol. Aldehyde dehydrogenase (propanal, NADP), encoded by WP_009281628.1.
- ATP + CoA + Propionate (n-C3:0) => ADP + Phosphate + Propanoyl-CoA in the cytosol. Acetate-CoA ligase (ADP-forming) (EC 6.2.1.13), encoded by WP_009280914.1.
- Phosphate + Propanoyl-CoA => CoA + Propanoyl phosphate in the cytosol. Phosphate acetyltransferase (EC 2.3.1.8), encoded by WP_009280650.1.
- ADP + Propanoyl phosphate <=> ATP + Propionate (n-C3:0) in the cytosol. Propionate kinase (EC 2.7.2.15), encoded by WP_009280649.1.
- Butanal + H2O + NAD+ => Butyrate (n-C4:0) + 2 H+ + NADH in the cytosol. Aldehyde dehydrogenase (butanal, NAD), encoded by WP_009282562.1.
- D-Altronate => 2-Dehydro-3-deoxy-D-gluconate + H2O in the cytosol. Altronate hydrolase (EC 4.2.1.7), encoded by WP_009281185.1.
- 2-Dehydro-3-deoxy-D-gluconate + ATP => 2-Dehydro-3-deoxy-D-gluconate 6-phosphate + ADP + H+ in the cytosol. 2-dehydro-3-deoxygluconokinase (EC 2.7.1.45), encoded by WP_009282621.1.
- D Arabinose <=> D-Ribulose in the cytosol. L-fucose isomerase (EC 5.3.1.3), encoded by WP_009282949.1.
- L-Arabinose <=> L-Ribulose in the cytosol. L-arabinose isomerase (EC 5.3.1.4), encoded by WP_009280331.1.
- ATP + L-Ribulose => ADP + H+ + L-Ribulose 5-phosphate in the cytosol. L-ribulokinase (L-ribulose) (EC 2.7.1.16), encoded by WP_009280330.1.
- L-Ribulose 5-phosphate <=> D-Xylulose 5-phosphate in the cytosol. L-ribulose-phosphate 4-epimerase (EC 5.1.3.4), encoded by WP_009280333.1.
- L-Arginine + H2O => L-Citrulline + Ammonium in the cytosol. Arginine deiminase (EC 3.5.3.6), encoded by WP_009280377.1.
- H2O + Cyclic diguanosine monophosphate => H+ + 5-Phosphoguanylyl(3->5)guanosine in the cytosol. 3,5-cyclic-nucleotide phosphodiesterase, encoded by WP_009282075.1 or WP_009282240.1 or WP_009284048.1 or WP_009284138.1.
- Cytidine + H2O => Cytosine + D-Ribose in the cytosol. Cytidine hydrolase (EC 3.2.2.8), encoded by WP_009284370.1 or WP_009285053.1.
- ATP + D-Ribose => ADP + H+ + Alpha-D-Ribose 5-phosphate in the cytosol. Ribokinase (EC 2.7.1.15), encoded by WP_009282132.1.
- 2,4-Dihydroxyhept-2-enedioate => Pyruvate + Succinic semialdehyde in the cytosol. 2,4-dihydroxyhept-2-ene-1,7-dioic acid aldolase (EC 4.1.2.52), encoded by WP_009282982.1.
- H2O + Sucrose 6-phosphate => D-Fructose + D-Glucose 6-phosphate in the cytosol. Beta-fructofuranosidase (EC 3.2.1.26), encoded by WP_009279936.1 or WP_009280787.1.
- ATP + D-Fructose => ADP + D-Fructose 6-phosphate + H+ in the cytosol. Hexokinase (D-fructose:ATP) (EC 2.7.1.4), encoded by WP_009283487.1 or WP_009283644.1 or WP_009283827.1.
- D-Glucose <=> D-Fructose in the cytosol. Xylose isomerase (EC 5.3.1.5), encoded by WP_009283481.1 or WP_009284593.1.
- D-Glucose 1-phosphate <=> D-Glucose 6-phosphate in the cytosol. Phosphoglucomutase (EC 5.4.2.5), encoded by WP_009280066.1 or WP_009280861.1 or WP_009280977.1 or WP_009282895.1 or WP_009285780.1.
- D-Glucose 6-phosphate + UDPglucose => H+ + Alpha,alpha'-Trehalose 6-phosphate + UDP in the cytosol. Alpha,alpha-trehalose-phosphate synthase (UDP-forming) (EC 2.4.1.15), no gene assigned.
- H2O + Alpha,alpha'-Trehalose 6-phosphate => D-Glucose 6-phosphate + D-Glucose in the cytosol. Trehalose-6-phosphate hydrolase (EC 3.2.1.93), encoded by WP_009282480.1 or WP_009283231.1.
- L-Galactonate + NAD+ => H+ + NADH + D-Tagaturonate in the cytosol. L-galactonate oxidoreductase (EC 1.1.1.), encoded by WP_040005293.1.
- D-Galacturonate <=> D-Tagaturonate in the cytosol. Glucuronate isomerase (D-galacturonate) (EC 5.3.1.12), encoded by WP_009282617.1.
- D-Altronate + NAD+ <=> H+ + NADH + D-Tagaturonate in the cytosol. Tagaturonate reductase (EC 1.1.1.58), encoded by WP_009282623.1.
- D-Galactonate => 2-Dehydro-3-deoxy-D-galactonate + H2O in the cytosol. Galactonate dehydratase (EC 4.2.1.6), encoded by WP_009285754.1.
- 2-Dehydro-3-deoxy-D-galactonate + ATP => 2-Dehydro-3-deoxy-D-galactonate 6-phosphate + ADP + H+ in the cytosol. 2-dehydro-3-deoxygalactonokinase (EC 2.7.1.58), encoded by WP_009285751.1.
- H2O + Melibiose => D-Galactose + D-Glucose in the cytosol. A-galactosidase (melibiose) (EC 3.2.1.22), encoded by WP_009282573.1.
- ATP + D-Galactose <=> ADP + Alpha-D-Galactose 1-phosphate + H+ in the cytosol. Galactokinase (EC 2.7.1.6), encoded by WP_009281102.1 or WP_009284114.1 or WP_009284525.1.
- Alpha-D-Galactose 1-phosphate + UDPglucose <=> D-Glucose 1-phosphate + UDPgalactose in the cytosol. UDPglucose--hexose-1-phosphate uridylyltransferase (EC 2.7.7.12), no gene assigned.
- UDPglucose <=> UDPgalactose in the cytosol. UDPglucose 4-epimerase (EC 5.1.3.2), encoded by WP_009279971.1 or WP_009283620.1 or WP_009284420.1 or WP_009284969.1 or WP_009285719.1.
- D-Glucarate => 5-Dehydro-4-deoxy-D-glucarate + H2O in the cytosol. Glucarate dehydratase (EC 4.2.1.40), encoded by WP_009282978.1 or WP_009284563.1.
- 5-Dehydro-4-deoxy-D-glucarate => 2-Hydroxy-3-oxopropanoate + Pyruvate in the cytosol. 5-dehydro-4-deoxyglucarate aldolase (EC 4.1.2.20), encoded by WP_009283216.1.
- Hydroxypyruvate <=> 2-Hydroxy-3-oxopropanoate in the cytosol. Hydroxypyruvate isomerase (EC 5.3.1.22), encoded by WP_009280813.1 or WP_085950556.1.
- 2-Hydroxy-3-oxopropanoate + H+ + NADH <=> (R)-Glycerate + NAD+ in the cytosol. Tartronate semialdehyde reductase (EC 1.1.1.60), encoded by WP_009282980.1.
- Galactitol 1-phosphate + NAD+ <=> H+ + NADH + D-Tagatose 6-phosphate in the cytosol. Galactitol-1-phosphate dehydrogenase (EC 1.1.1.251, 1.1.1.), encoded by WP_009281651.1.
- ATP + D-Tagatose 6-phosphate => ADP + H+ + D-Tagatose 1,6-biphosphate in the cytosol. Phosphofructokinase (EC 2.7.1.56), encoded by WP_009282237.1 or WP_009284432.1.
- L-Glutamate + Glyoxylate => 2-Oxoglutarate + Glycine in the cytosol. Glycine transaminase (EC 2.6.1.44), encoded by WP_009283106.1.
- D-Glucuronate <=> D-Fructuronate in the cytosol. Glucuronate isomerase (D-glucuronate) (EC 5.3.1.12), encoded by WP_009282617.1.
- D-Mannonate + NAD+ <=> D-Fructuronate + H+ + NADH in the cytosol. Mannonate oxidoreductase (EC 1.1.1.57), no gene assigned.
- ATP + D-Mannose => ADP + H+ + D-Mannose 6-phosphate in the cytosol. Hexokinase (D-mannose:ATP) (EC 2.7.1.7), encoded by WP_009283487.1.
- D-Mannose 1-phosphate <=> D-Mannose 6-phosphate in the cytosol. Phosphomannomutase (EC 5.4.2.8), encoded by WP_009284075.1 or WP_040005865.1.
- H+ + Hydroxypyruvate + NADH => (R)-Glycerate + NAD+ in the cytosol. Hydroxypyruvate reductase (NADH) (EC 1.1.1.81), encoded by WP_009281223.1 or WP_009282204.1 or WP_009284960.1.
- Myo-Inositol + NADP+ <=> H+ + NADPH + 2-Inosose in the cytosol. Ketoinositol reductase, encoded by WP_009279762.1 or WP_009284260.1.
- H2O + Lactose => D-Galactose + D-Glucose in the cytosol. B-galactosidase (EC 3.2.1.23), encoded by WP_009281344.1 or WP_040006080.1.
- L-Lyxose => L-Xylulose in the cytosol. Lyxose isomerase (EC 5.3.1.-), no gene assigned.
- ATP + L-Xylulose => ADP + H+ + L-Xylulose 5-phosphate in the cytosol. L-xylulokinase (EC 2.7.1.53), encoded by WP_009280330.1.
- L-Xylulose 5-phosphate => L-Ribulose 5-phosphate in the cytosol. L-xylulose 5-phosphate 3-epimerase (EC 5.1.3.22), encoded by WP_009280333.1.
- H2O + Maltoheptaose => D-Glucose + Maltohexaose in the cytosol. Maltodextrin glucosidase (maltoheptaose) (EC 3.2.1.20), encoded by WP_009283933.1.
- H2O + Maltohexaose => D-Glucose + Maltopentaose in the cytosol. Maltodextrin glucosidase (maltohexaose) (EC 3.2.1.20), encoded by WP_009283933.1.
- H2O + Maltopentaose => D-Glucose + Maltotetraose in the cytosol. Maltodextrin glucosidase (maltopentaose) (EC 3.2.1.74), encoded by WP_009283933.1.
- H2O + Maltotetraose => D-Glucose + Maltotriose in the cytosol. Maltodextrin glucosidase (maltotetraose), encoded by WP_009283933.1.
- H2O + Maltotriose => D-Glucose + Maltose in the cytosol. Maltodextrin glucosidase (maltotriose) (EC 3.2.1.20), encoded by WP_009283933.1.
- Trehalose <=> Maltose in the cytosol. Maltose trehalose isomerase (EC 5.4.99.16), encoded by WP_009280890.1 or WP_009281113.1.
- Maltotetraose => Maltosyltrehalose in the cytosol. Maltooligosyltrehalose synthase (maltotetraose), encoded by WP_009281626.1.
- H2O + Maltosyltrehalose => Maltose + Trehalose in the cytosol. Maltooligosyltrehalose trehalohydrolase (maltosyltrehalose), encoded by WP_009281625.1.
- H2O + Trehalose => 2 D-Glucose in the cytosol. Alpha,alpha-trehalase (EC 3.2.1.28), encoded by WP_009281874.1.
- Maltopentaose => Maltotriosyltrehalose in the cytosol. Maltooligosyltrehalose synthase (maltopentaose), encoded by WP_009281626.1.
- H2O + Maltotriosyltrehalose => Maltotriose + Trehalose in the cytosol. Maltooligosyltrehalose trehalohydrolase (maltotriosyltrehalose), encoded by WP_009281625.1.
- Maltohexaose => Maltotetraosyltrehalose in the cytosol. Maltooligosyltrehalose synthase (maltohexaose), encoded by WP_009281626.1.
- H2O + Maltotetraosyltrehalose => Maltotetraose + Trehalose in the cytosol. Maltooligosyltrehalose trehalohydrolase (maltotetraosyltrehalose), encoded by WP_009281625.1.
- Succinyl-CoA => (S)-Methylmalonyl-CoA in the cytosol. Methylmalonyl-CoA mutase, encoded by WP_009285854.1.
- H+ + (S)-Methylmalonyl-CoA => CO2 + Propanoyl-CoA in the cytosol. Methylmalonyl-CoA decarboxylase (EC 4.1.1.9), no gene assigned.
- (R)-Methylmalonyl-CoA <=> (S)-Methylmalonyl-CoA in the cytosol. Methylmalonyl-CoA epimerase (EC 5.1.99.1), encoded by WP_009279958.1.
- Succinyl-CoA => (R)-Methylmalonyl-CoA in the cytosol. Methylmalonyl-CoA mutase (EC 5.4.99.2), encoded by WP_009285854.1 or (WP_009285854.1 and WP_009285856.1).
- D-Mannonate => 2-Dehydro-3-deoxy-D-gluconate + H2O in the cytosol. D-mannonate hydrolyase (EC 4.2.1.8), encoded by WP_009279821.1 or WP_009282619.1.
- Maltoheptaose => Maltopentaosyltrehalose in the cytosol. Maltooligosyltrehalose synthase (maltoheptaose), encoded by WP_009281626.1.
- H2O + Maltopentaosyltrehalose => Maltopentaose + Trehalose in the cytosol. Maltooligosyltrehalose trehalohydrolase (maltopentaosyltrehalose), encoded by WP_009281625.1.
- 2-Phosphoglycolate + H2O => Glycolate + Phosphate in the cytosol. Phosphoglycolate phosphatase (EC 3.1.3.18), encoded by WP_009281403.1 or WP_009282895.1 or WP_009284172.1.
- 2-Deoxy-D-ribose 1-phosphate <=> 2-Deoxy-D-ribose 5-phosphate in the cytosol. Phosphopentomutase 2 (deoxyribose) (EC 5.4.2.7), no gene assigned.
- 2-Deoxy-D-ribose 5-phosphate => Acetaldehyde + Glyceraldehyde 3-phosphate in the cytosol. Deoxyribose-phosphate aldolase (EC 4.1.2.4), encoded by WP_009285527.1.
- Acetaldehyde + H2O + NAD+ => Acetate + 2 H+ + NADH in the cytosol. Aldehyde dehydrogenase (acetaldehyde, NAD) (EC 1.2.1.5), encoded by WP_009280967.1 or WP_009281628.1 or WP_009282562.1 or WP_009284122.1.
- Acetaldehyde + H2O + NADP+ => Acetate + 2 H+ + NADPH in the cytosol. Aldehyde dehydrogenase (acetaldehyde, NADP) (EC 1.2.1.5), encoded by WP_009281628.1.
- L-Rhamnose <=> L-Rhamnulose in the cytosol. L-rhamnose isomerase (EC 5.3.1.14), encoded by WP_040006294.1.
- ATP + L-Rhamnulose => ADP + H+ + L-Rhamnulose 1-phosphate in the cytosol. Rhamnulokinase (EC 2.7.1.5), no gene assigned.
- H2O + Sucrose => D-Fructose + D-Glucose in the cytosol. Sucrose hydrolyzing enzyme (EC 3.2.1.48), encoded by WP_009279936.1 or WP_009280787.1 or WP_009283933.1.
- H2O + Trehalose => 2 D-Glucose in the periplasm. Alpha,alpha-trehalase (periplasm) (EC 3.2.1.28), encoded by WP_009281874.1.
- H2O + Uridine => D-Ribose + Uracil in the cytosol. Uridine hydrolase (EC 3.2.2.3), encoded by WP_009284370.1 or WP_009285053.1.
- (S)-3-Methyl-2-oxopentanoate + CoA + Ferredoxin (oxidized form 4:2) <=> CO2 + H+ + 2-Methylbutanoyl-CoA + Ferredoxin (reduced form 4:2) in the cytosol. 3-methyl-2-oxopentanoate dehydrogenase (ferredoxin), no gene assigned.
- D-Xylose <=> D-Xylulose in the cytosol. Xylose isomerase (EC 5.3.1.5), encoded by WP_009283481.1 or WP_009284593.1.
- ATP + D-Xylulose => ADP + H+ + D-Xylulose 5-phosphate in the cytosol. Xylulokinase (EC 2.7.1.17), encoded by WP_009280330.1 or WP_009284591.1.

Genes: WP_009283347.1, WP_040007097.1, WP_009280914.1, WP_009285312.1, WP_009280151.1, WP_009283284.1, WP_009280747.1, WP_009280967.1, WP_009281628.1, WP_009282562.1, WP_009284122.1, WP_009283178.1, WP_009281185.1, WP_009282949.1, WP_009280331.1, WP_009280377.1, WP_009282075.1, WP_009282240.1, WP_009284048.1, WP_009284138.1, WP_009284370.1, WP_009285053.1, WP_009285751.1, WP_009282621.1, WP_009282982.1, WP_009285527.1, WP_009279936.1, WP_009280787.1, WP_040006318.1, WP_009285026.1, WP_040005293.1, WP_009285754.1, WP_009281102.1, WP_009284114.1, WP_009284525.1, WP_009282573.1, WP_009283216.1, WP_009282978.1, WP_009284563.1, WP_009281651.1, WP_009285336.1, WP_009283106.1, WP_009279897.1, WP_009282617.1, WP_009283487.1, WP_009283644.1, WP_009283827.1, WP_009280813.1, WP_085950556.1, WP_009281223.1, WP_009282204.1, WP_009284960.1, WP_009279762.1, WP_009284260.1, WP_009281344.1, WP_040006080.1, WP_009279892.1, WP_009283933.1, WP_009279958.1, WP_009285854.1, WP_009285856.1, WP_009279821.1, WP_009282619.1, WP_009281625.1, WP_009281626.1, WP_009280890.1, WP_009281113.1, WP_009282237.1, WP_009284432.1, WP_009281403.1, WP_009282895.1, WP_009284172.1, WP_009280066.1, WP_009280861.1, WP_009280977.1, WP_009285780.1, WP_009284075.1, WP_040005865.1, WP_009280649.1, WP_009280650.1, WP_009282132.1, WP_009280330.1, WP_009280333.1, WP_040006294.1, WP_009282623.1, WP_009282480.1, WP_009283231.1, WP_009281874.1, WP_009282980.1, WP_009279971.1, WP_009283620.1, WP_009284420.1, WP_009284969.1, WP_009285719.1, WP_009283481.1, WP_009284593.1, WP_009284591.1